# Ras family mediated signaling pathway

Organism: Ictidomys tridecemlineatus
Source: Rat Genome Database Pathway Ontology annotations
Evidence codes: ISO sequence orthology

The Ras family mediated signaling pathways are primarily involved in the regulation of gene expression.

Genes annotated directly (1):
- Sos1 (SOS Ras/Rac guanine nucleotide exchange factor 1): ISO PMID:15728722

Further genes annotated to more specific terms (5):
Ager Erbb2 Hmga2 Rheb Tp73

Identifier: PW:0000158
Parent terms: is a Ras superfamily mediated signaling pathway
Child terms with annotated genes: Rheb mediated signaling pathway (1); Ras mediated signaling pathway (4)
